FMN biosynthesis in Alteraurantiacibacter aquimixticola

Class: Cofactor biosynthesis. Proteins placed by automatic annotation (unreviewed entries).

Sub-pathway: FMN from riboflavin (ATP route)
Step 1 of 1: riboflavin kinase (EC 2.7.1.26); FAD synthase (EC 2.7.7.2). Genes: E5222_16005 (A0A4T3EX94)
  riboflavin + ATP = FMN + ADP + H(+) [RHEA:14357]
  FMN + ATP + H(+) = FAD + diphosphate [RHEA:17237]
